Chorismate biosynthesis in Flavobacterium commune

Class: Metabolic intermediate biosynthesis. Proteins placed by automatic annotation (unreviewed entries).

Sub-pathway: chorismate from D-erythrose 4-phosphate and phosphoenolpyruvate
Step 3 of 7: 3-dehydroquinate dehydratase (EC 4.2.1.10). Genes: aroQ (BIW12_01615, A0A1D9P6Q0)
  3-dehydroquinate = 3-dehydroshikimate + H2O [RHEA:21096]
Step 5 of 7: shikimate kinase (EC 2.7.1.71). Genes: aroK (BIW12_00680, A0A1D9P694)
  shikimate + ATP = 3-phosphoshikimate + ADP + H(+) [RHEA:13121]
Step 6 of 7: 3-phosphoshikimate 1-carboxyvinyltransferase (EC 2.5.1.19). Genes: aroA (BIW12_04020, A0A1D9P7V8)
  3-phosphoshikimate + phosphoenolpyruvate = 5-O-(1-carboxyvinyl)-3-phosphoshikimate + phosphate [RHEA:21256]
Step 7 of 7: chorismate synthase (EC 4.2.3.5). Genes: aroC (BIW12_15030, A0A1D9PDG8)
  5-O-(1-carboxyvinyl)-3-phosphoshikimate = chorismate + phosphate [RHEA:21020]
